# Non-small cell lung cancer - Artibeus jamaicensis (Jamaican fruit-eating bat)
KEGG pathway ajm05223
Organism: Artibeus jamaicensis (Jamaican fruit-eating bat) (Eukaryotes > Animals > Mammals > Chiroptera)
Projected from a reference pathway through KEGG orthologs, so not all of it need apply to this organism.
Class: Human Diseases > Cancer: specific types

Lung cancer is a leading cause of cancer death among men and women in industrialized countries. Non-small-cell lung cancer (NSCLC) accounts for approximately 85% of lung cancer and represents a heterogeneous group of cancers, consisting mainly of squamous cell (SCC), adeno (AC) and large-cell carcinoma. Molecular mechanisms altered in NSCLC include activation of oncogenes, such as K-RAS, EGFR and EML4-ALK, and inactivation of tumorsuppressor genes, such as p53, p16INK4a, RAR-beta, and RASSF1. Point mutations within the K-RAS gene inactivate GTPase activity and the p21-RAS protein continuously transmits growth signals to the nucleus. Mutations or overexpression of EGFR leads to a proliferative advantage. EML4-ALK fusion leads to constitutive ALK activation, which causes cell proliferation, invasion, and inhibition of apoptosis. Inactivating mutation of p53 can lead to more rapid proliferation and reduced apoptosis. The protein encoded by the p16INK4a inhibits formation of CDK-cyclin-D complexes by competitive binding of CDK4 and CDK6. Loss of p16INK4a expression is a common feature of NSCLC. RAR-beta is a nuclear receptor that bears vitamin-A-dependent transcriptional activity. RASSF1A is able to form heterodimers with Nore-1, an RAS effector.Therefore loss of RASSF1A might shift the balance of RAS activity towards a growth-promoting effect.

Interactions and regulation (reference wiring, genes placed by orthology):
- Key: -> activation, -| inhibition, => induced expression, =| repressed expression, --- binding, -+- dissociation, ..> indirect effect, -/- lost interaction, ... state change.
- Retinoate/9-cis-Retinoic acid -/- the complex of RARB + RXRA/RXRB/RXRG
- the complex of RASSF1 + RASSF5 -/- STK4
- the complex of CDK4/CDK6 + CCND1 phosphorylates RB1
- KRAS -> RASSF1; PIK3CA group (PIK3CA, PIK3CB, PIK3CD, PIK3R2, PIK3R3, PIK3R1); BRAF/RAF1/ARAF
- RASSF1 --- RASSF5
- RASSF1 -/- CCND1
- PIK3CA group -> Phosphatidylinositol-3,4,5-trisphosphate
- Phosphatidylinositol-3,4,5-trisphosphate -> AKT2/AKT3/AKT1; PDPK1
- PDPK1 -> AKT2/AKT3/AKT1 (phosphorylation)
- AKT2/AKT3/AKT1 -| BAD; CASP9; FOXO3 (phosphorylation)
- BRAF/RAF1/ARAF -> MAP2K1/MAP2K2 (phosphorylation)
- MAP2K1/MAP2K2 -> MAPK3/MAPK1 (phosphorylation)
- MAPK3/MAPK1 => CCND1
- E2F1/E2F2/E2F3 -+- RB1
- EGF -> EGFR; ERBB2
- ERBB2 -> GRB2; PIK3CA/PIK3CB/PIK3CD
- ERBB2 -> PLCG1/PLCG2 (phosphorylation)
- GRB2 -> SOS1/SOS2
- SOS1/SOS2 -> HRAS/KRAS/NRAS
- HRAS/KRAS/NRAS -> BRAF/RAF1/ARAF
- PLCG1/PLCG2 -> Calcium cation; Diacylglycerol
- Diacylglycerol -> PRKCA/PRKCB/PRKCG
- PRKCA/PRKCB/PRKCG -> BRAF/RAF1/ARAF
- Calcium cation -> PRKCA/PRKCB/PRKCG
- PIK3CA/PIK3CB/PIK3CD -> Phosphatidylinositol-3,4,5-trisphosphate
- EGFR -> GRB2; PIK3CA/PIK3CB/PIK3CD
- EGFR -> PLCG1/PLCG2 (phosphorylation)
- TGFA -> EGFR; ERBB2
- HGF -> MET
- MET -> GRB2; PIK3CA/PIK3CB/PIK3CD
- TP53/119059042 [TP53] -/- CDKN1A; GADD45B/GADD45A/GADD45G; BAX; BAK1; DDB2; POLK
- EML4/ALK -> PIK3CA/PIK3CB/PIK3CD; JAK3
- EML4/ALK -> HRAS/KRAS/NRAS (indirect effect)
- JAK3 -> STAT3/STAT5B/119052172 [STAT5A] (phosphorylation)
- KIF5A group (KIF5A, KIF5B, KIF5C, RET) is linked to HRAS/KRAS/NRAS (relation type not given)

Genes:
- PIK3CA (119043036): phosphatidylinositol 4,5-bisphosphate 3-kinase catalytic subunit alpha isoform [K00922; EC 2.7.1.153]
- PIK3CB (119044861): phosphatidylinositol 4,5-bisphosphate 3-kinase catalytic subunit beta isoform isoform X1 [K00922; EC 2.7.1.153]
- PIK3CD (119064089): phosphatidylinositol 4,5-bisphosphate 3-kinase catalytic subunit delta isoform isoform X1 [K00922; EC 2.7.1.153]
- PLCG1 (119063199): 1-phosphatidylinositol 4,5-bisphosphate phosphodiesterase gamma-1 isoform X3 [K01116; EC 3.1.4.11]
- FHIT (119043391): bis(5'-adenosyl)-triphosphatase [K01522; EC 3.6.1.29]
- CDK4 (119065244): cyclin-dependent kinase 4 [K02089; EC 2.7.11.22]
- CDK6 (119042716): cyclin-dependent kinase 6 [K02091; EC 2.7.11.22]
- BAD (119045448): bcl2-associated agonist of cell death isoform X1 [K02158]
- BAX (119037607): apoptosis regulator BAX isoform X1 [K02159]
- PIK3R2 (119046830): phosphatidylinositol 3-kinase regulatory subunit beta [K02649]
- PIK3R3 (119052227): phosphatidylinositol 3-kinase regulatory subunit gamma isoform X1 [K02649]
- PIK3R1 (119053288): phosphatidylinositol 3-kinase regulatory subunit alpha isoform X1 [K02649]
- PRKCA (119036326): protein kinase C alpha type [K02677; EC 2.7.11.13]
- HRAS (119062206): GTPase HRas isoform X1 [K02833]
- SOS1 (119052051): son of sevenless homolog 1 isoform X1 [K03099]
- SOS2 (119056966): son of sevenless homolog 2 isoform X1 [K03099]
- POLK (119048164): DNA polymerase kappa [K03511; EC 2.7.7.7]
- EGF (119057431): pro-epidermal growth factor isoform X1 [K04357]
- EGFR (119057339): epidermal growth factor receptor isoform X1 [K04361; EC 2.7.10.1]
- GRB2 (119058521): growth factor receptor-bound protein 2 [K04364]
- BRAF (119044502): serine/threonine-protein kinase B-raf isoform X1 [K04365; EC 2.7.11.1]
- RAF1 (119044815): RAF proto-oncogene serine/threonine-protein kinase [K04366; EC 2.7.11.1]
- MAP2K1 (119057101): dual specificity mitogen-activated protein kinase kinase 1 [K04368; EC 2.7.12.2]
- MAP2K2 (119063754): dual specificity mitogen-activated protein kinase kinase 2 [K04369; EC 2.7.12.2]
- MAPK3 (119040930): mitogen-activated protein kinase 3 [K04371; EC 2.7.11.24]
- MAPK1 (119059157): mitogen-activated protein kinase 1 [K04371; EC 2.7.11.24]
- CASP9 (119049966): caspase-9 [K04399; EC 3.4.22.62]
- GADD45B (119043594): growth arrest and DNA damage-inducible protein GADD45 beta [K04402]
- GADD45A (119049327): growth arrest and DNA damage-inducible protein GADD45 alpha [K04402]
- GADD45G (119063423): growth arrest and DNA damage-inducible protein GADD45 gamma [K04402]
- STK4 (119063192): serine/threonine-protein kinase 4 [K04411]
- TP53 (119053542): cellular tumor antigen p53 [K04451]
- 119059042: cellular tumor antigen p53-like [K04451]
- AKT2 (119040479): RAC-beta serine/threonine-protein kinase [K04456; EC 2.7.11.1]
- AKT3 (119053408): RAC-gamma serine/threonine-protein kinase [K04456; EC 2.7.11.1]
- AKT1 (119063115): RAC-alpha serine/threonine-protein kinase [K04456; EC 2.7.11.1]
- CCND1 (119041888): G1/S-specific cyclin-D1 [K04503]
- STAT3 (119052142): signal transducer and activator of transcription 3 isoform X1 [K04692]
- ERBB2 (119045758): receptor tyrosine-protein kinase erbB-2 isoform X2 [K05083; EC 2.7.10.1]
- MET (119038260): hepatocyte growth factor receptor isoform X1 [K05099; EC 2.7.10.1]
- ALK (119050428): ALK tyrosine kinase receptor [K05119; EC 2.7.10.1]
- RET (119038025): proto-oncogene tyrosine-protein kinase receptor Ret isoform X1 [K05126; EC 2.7.10.1]
- HGF (119044937): hepatocyte growth factor isoform X1 [K05460]
- PLCG2 (119047103): 1-phosphatidylinositol 4,5-bisphosphate phosphodiesterase gamma-2 [K05859; EC 3.1.4.11]
- PDPK1 (119041006): 3-phosphoinositide-dependent protein kinase 1 [K06276; EC 2.7.11.1]
- RB1 (119054193): retinoblastoma-associated protein isoform X1 [K06618]
- E2F3 (119055414): transcription factor E2F3 isoform X1 [K06620]
- CDKN1A (119050063): cyclin-dependent kinase inhibitor 1 [K06625]
- KRAS (119048987): GTPase KRas isoform X1 [K07827]
- NRAS (119041711): GTPase NRas [K07828]
- RASSF5 (119056814): Ras association domain-containing protein 5 [K08015]
- RXRA (119036050): retinoic acid receptor RXR-alpha isoform X1 [K08524]
- RXRB (119041210): retinoic acid receptor RXR-beta isoform X1 [K08525]
- RXRG (119065405): retinoic acid receptor RXR-gamma isoform X1 [K08526]
- RARB (119048339): retinoic acid receptor beta [K08528]
- TGFA (119035804): protransforming growth factor alpha [K08774]
- ARAF (119060144): serine/threonine-protein kinase A-Raf isoform X1 [K08845; EC 2.7.11.1]
- E2F2 (119042238): transcription factor E2F2 isoform X1 [K09389]
- FOXO3 (119059362): forkhead box protein O3 [K09408]
- RASSF1 (119036632): Ras association domain-containing protein 1 [K09850]
- DDB2 (119064434): DNA damage-binding protein 2 isoform X1 [K10140]
- KIF5A (119035670): kinesin heavy chain isoform X1 [K10396; EC 5.6.1.3]
- KIF5B (119064196): kinesin-1 heavy chain isoform X1 [K10396; EC 5.6.1.3]
- KIF5C (119065583): kinesin heavy chain [K10396; EC 5.6.1.3]
- JAK3 (119046817): tyrosine-protein kinase JAK3 isoform X2 [K11218; EC 2.7.10.2]
- 119052172: signal transducer and activator of transcription 5A [K11223]
- STAT5B (119037510): signal transducer and activator of transcription 5B [K11224]
- BAK1 (119041220): bcl-2 homologous antagonist/killer isoform X1 [K14021]
- EML4 (119061521): echinoderm microtubule-associated protein-like 4 [K15420]
- E2F1 (119047797): transcription factor E2F1 [K17454]
- PRKCB (119043241): protein kinase C beta type isoform X1 [K19662; EC 2.7.11.13]
- PRKCG (119036009): protein kinase C gamma type [K19663; EC 2.7.11.13]
